CDP-diacylglycerol biosynthesis in Thermoflexus hugenholtzii JAD2

Class: Phospholipid metabolism. Proteins placed by automatic annotation (unreviewed entries).

Sub-pathway: CDP-diacylglycerol from sn-glycerol 3-phosphate
Step 3 of 3: phosphatidate cytidylyltransferase (EC 2.7.7.41). Genes: SAMN02746019_00027850 (A0A212QR15)
  a 1,2-diacyl-sn-glycero-3-phosphate + CTP + H(+) = a CDP-1,2-diacyl-sn-glycerol + diphosphate [RHEA:16229]
